Organism: Cryptosporidium meleagridis. Proteins placed by automatic annotation (unreviewed entries).

Sub-pathway: D-glyceraldehyde 3-phosphate and glycerone phosphate from D-glucose
Step 1 of 4: hexokinase (EC 2.7.1.1). Genes: CmeUKMEL1_08875 (A0A2P4Z0X1)
  a D-hexose + ATP = a D-hexose 6-phosphate + ADP + H(+) [RHEA:22740]
  D-fructose + ATP = D-fructose 6-phosphate + ADP + H(+) [RHEA:16125]
Step 2 of 4: glucose-6-phosphate isomerase (EC 5.3.1.9). Genes: pgi (CmeUKMEL1_06115, A0A2P4YZD7)
  alpha-D-glucose 6-phosphate = beta-D-fructose 6-phosphate [RHEA:11816]
Step 3 of 4: diphosphate--fructose-6-phosphate 1-phosphotransferase (EC 2.7.1.90). Genes: CmeUKMEL1_02790 (A0A2P4YXG9)
  beta-D-fructose 6-phosphate + diphosphate = beta-D-fructose 1,6-bisphosphate + phosphate + H(+) [RHEA:13613]
Step 3 of 4: 6-phosphofructokinase (EC 2.7.1.11); diphosphate--fructose-6-phosphate 1-phosphotransferase (EC 2.7.1.90). Genes: CmeUKMEL1_16685 (A0A2P4Z5I6)
  beta-D-fructose 6-phosphate + ATP = beta-D-fructose 1,6-bisphosphate + ADP + H(+) [RHEA:16109]
  beta-D-fructose 6-phosphate + diphosphate = beta-D-fructose 1,6-bisphosphate + phosphate + H(+) [RHEA:13613]
Step 4 of 4: fructose-bisphosphate aldolase (EC 4.1.2.13). Genes: CmeUKMEL1_01200 (A0A2P4YWK6)
  beta-D-fructose 1,6-bisphosphate = D-glyceraldehyde 3-phosphate + dihydroxyacetone phosphate [RHEA:14729]

Sub-pathway: D-glyceraldehyde 3-phosphate from glycerone phosphate
Step 1 of 1: triose-phosphate isomerase (EC 5.3.1.1). Genes: CmeUKMEL1_01215 (A0A2P4YWK8)
  D-glyceraldehyde 3-phosphate = dihydroxyacetone phosphate [RHEA:18585]

Sub-pathway: pyruvate from D-glyceraldehyde 3-phosphate
Step 1 of 5: glyceraldehyde-3-phosphate dehydrogenase (phosphorylating) (EC 1.2.1.12); glyceraldehyde-3-phosphate dehydrogenase (NAD(P)(+)) (phosphorylating) (EC 1.2.1.59). Genes: CmeUKMEL1_08880 (A0A2P4Z0W7)
  D-glyceraldehyde 3-phosphate + phosphate + NAD(+) = (2R)-3-phospho-glyceroyl phosphate + NADH + H(+) [RHEA:10300]
Step 2 of 5: phosphoglycerate kinase (EC 2.7.2.3). Genes: CmeUKMEL1_10905 (A0A2P4Z2C9)
  (2R)-3-phosphoglycerate + ATP = (2R)-3-phospho-glyceroyl phosphate + ADP [RHEA:14801]
Step 5 of 5: pyruvate kinase (EC 2.7.1.40). Genes: CmeUKMEL1_00730 (A0A2P4YWB1)
  pyruvate + ATP = phosphoenolpyruvate + ADP + H(+) [RHEA:18157]

Not placed at a step:
Other members. Genes: CmeUKMEL1_13660 (A0A2P4Z3V5)

Pathway: glycolysis (carbohydrate degradation) in Cryptosporidium meleagridis.
